EMBL GEMs Agreia bicolorata VKM Ac 1804: Fructose and mannose metabolism
Organism: Agreia bicolorata VKM Ac 1804
3 reactions and 3 genes.
The model file names no subsystems; reactions are grouped by the subsystem or pathway that their identifiers have in BiGG, VMH, KEGG or MetaCyc, so a group may be only a fragment of its pathway.

1. D Fructose 1 phosphate D glyceraldehyde 3 phosphate lyase, EC 4.1.2.13
   D-Fructose 1-phosphate <-> Dihydroxyacetone phosphate + D-Glyceraldehyde  (cytosol)
   Genes: WP_044439485.1

2. L-rhamnose transport via proton symport
   H+ [extracellular space] + L-Rhamnose [extracellular space] -> H+ [cytosol] + L-Rhamnose [cytosol]

3. D sorbitol dehydrogenase  D fructose producing, EC 1.1.1.15
   NAD+ + D-Sorbitol -> D-Fructose + H+ + NADH  (cytosol)
   Genes: WP_044440872.1 or WP_044441101.1